Various types of N-glycan biosynthesis in Saccharomyces cerevisiae S288C
Subsystem of ecMitoYeast_batch_w_carriers (mitoYeast-GEM), a genome-scale metabolic model of Saccharomyces cerevisiae S288C. It holds 10 reactions and 9 genes.

reaction | equation | compartment | EC | gene rule | PMID
alpha 1,2-mannosyltransferase (arm) | beta-D-mannosyldiacetylchitobiosyldiphosphodolichol + GDP-alpha-D-mannose → pmet_r_0192 | Golgi | - | KTR4 [YBR199W] or KTR3 [YBR205W] or KRE2 [YDR483W] or YUR1 [YJL139C] or KTR2 [YKR061W] or KTR5 [YNL029C] or KTR1 [YOR099W] or KTR6 [YPL053C] | -
alpha 1,2-mannosyltransferase (No1) | 3.9179e-06 holo_prot_P38131 [cytoplasm] + pmet_r_0192 [Golgi] → alpha-D-mannosyl-beta-D-mannosyldiacetylchitobiosyldiphosphodolichol [Golgi] + GDP [Golgi] + H+ [Golgi] | several | - | KTR4 [YBR199W] | -
alpha 1,2-mannosyltransferase (No2) | 3.9179e-06 holo_prot_P38130 [cytoplasm] + pmet_r_0192 [Golgi] → alpha-D-mannosyl-beta-D-mannosyldiacetylchitobiosyldiphosphodolichol [Golgi] + GDP [Golgi] + H+ [Golgi] | several | - | KTR3 [YBR205W] | -
alpha 1,2-mannosyltransferase (No3) | 3.9179e-06 holo_prot_P27809 [cytoplasm] + pmet_r_0192 [Golgi] → alpha-D-mannosyl-beta-D-mannosyldiacetylchitobiosyldiphosphodolichol [Golgi] + GDP [Golgi] + H+ [Golgi] | several | - | KRE2 [YDR483W] | -
alpha 1,2-mannosyltransferase (No4) | 3.9179e-06 holo_prot_P26725 [cytoplasm] + pmet_r_0192 [Golgi] → alpha-D-mannosyl-beta-D-mannosyldiacetylchitobiosyldiphosphodolichol [Golgi] + GDP [Golgi] + H+ [Golgi] | several | - | YUR1 [YJL139C] | -
alpha 1,2-mannosyltransferase (No5) | 3.9179e-06 holo_prot_P33550 [cytoplasm] + pmet_r_0192 [Golgi] → alpha-D-mannosyl-beta-D-mannosyldiacetylchitobiosyldiphosphodolichol [Golgi] + GDP [Golgi] + H+ [Golgi] | several | - | KTR2 [YKR061W] | -
alpha 1,2-mannosyltransferase (No6) | 3.9179e-06 holo_prot_P53966 [cytoplasm] + pmet_r_0192 [Golgi] → alpha-D-mannosyl-beta-D-mannosyldiacetylchitobiosyldiphosphodolichol [Golgi] + GDP [Golgi] + H+ [Golgi] | several | - | KTR5 [YNL029C] | -
alpha 1,2-mannosyltransferase (No7) | 3.9179e-06 holo_prot_P27810 [cytoplasm] + pmet_r_0192 [Golgi] → alpha-D-mannosyl-beta-D-mannosyldiacetylchitobiosyldiphosphodolichol [Golgi] + GDP [Golgi] + H+ [Golgi] | several | - | KTR1 [YOR099W] | -
alpha 1,2-mannosyltransferase (No8) | 3.9179e-06 holo_prot_P54070 [cytoplasm] + pmet_r_0192 [Golgi] → alpha-D-mannosyl-beta-D-mannosyldiacetylchitobiosyldiphosphodolichol [Golgi] + GDP [Golgi] + H+ [Golgi] | several | - | KTR6 [YPL053C] | -
beta-1,4 mannosyltransferase (No1) | GDP-alpha-D-mannose + N,N'-diacetylchitobiosyldiphosphodolichol + 3.9179e-06 holo_prot_P16661 → beta-D-mannosyldiacetylchitobiosyldiphosphodolichol + GDP | cytoplasm | - | ALG1 [YBR110W] | -

Genes: KTR4, KTR3, KRE2, YUR1, KTR2, KTR5, KTR1, KTR6, ALG1